Organism: Tarenaya hassleriana
Source: MapMan bin assignment (PLAZA 5.0)

Genes assigned to this bin (9):
THA.LOC104810600, THA.LOC104810601, THA.LOC104812602, THA.LOC104816771, THA.LOC104816865, THA.LOC104818139, THA.LOC104820684, THA.LOC104820857, THA.LOC109116849

MapMan bin: Protein modification > phosphorylation > protein aspartate phosphatase superfamily > FCP phosphatase families > subcluster H/CPL3-4 phosphatase
Identifier: 18.4.26.1.6
Parent bin: Protein modification > phosphorylation > protein aspartate phosphatase superfamily > FCP phosphatase families
